Entner-Doudoroff pathway in Comamonas piscis

Class: Carbohydrate metabolism. Proteins placed by automatic annotation (unreviewed entries).

Member: phosphogluconate dehydratase (EC 4.2.1.12). Genes: edd (HS961_14250, A0A7G5EP49)
  6-phospho-D-gluconate = 2-dehydro-3-deoxy-6-phospho-D-gluconate + H2O [RHEA:17277]
